Fatty acid biosynthesis - Solea solea (common sole)
KEGG pathway ssoe00061
Organism: Solea solea (common sole) (Eukaryotes > Animals > Fishes > other Teleostei)
Projected from a reference pathway through KEGG orthologs, so not all of it need apply to this organism.
Class: Metabolism > Lipid metabolism

Fatty acid biosynthesis, elongation (module M00083, complete in this genome)
Step 1: Acetyl-[acyl-carrier protein] + Malonyl-[acyl-carrier protein] => Acetoacetyl-[acp]. Acetyl-[acyl-carrier protein] + Malonyl-[acyl-carrier protein] <=> Acetoacetyl-[acp] + CO2 + Acyl-carrier protein (R04355, EC 2.3.1.179, 2.3.1.85). Catalysed by fatty acid synthase, animal type: fasn (131448350); 3-oxoacyl-[acyl-carrier-protein] synthase II: oxsm (131447842).
Step 2: Acetoacetyl-[acp] <=> (3R)-3-Hydroxybutanoyl-[acyl-carrier protein]. (3R)-3-Hydroxybutanoyl-[acyl-carrier protein] + NADP+ <=> Acetoacetyl-[acp] + NADPH + H+ (R04533, EC 2.3.1.85, 1.1.1.-). Catalysed by fatty acid synthase, animal type: fasn; carbonyl reductase 4 / 3-oxoacyl-[acyl-carrier protein] reductase beta subunit: cbr4 (131465342).
Step 3: (3R)-3-Hydroxybutanoyl-[acyl-carrier protein] <=> But-2-enoyl-[acyl-carrier protein]. (3R)-3-Hydroxybutanoyl-[acyl-carrier protein] <=> But-2-enoyl-[acyl-carrier protein] + H2O (R04428, EC 2.3.1.85, 4.2.1.-). Catalysed by fatty acid synthase, animal type: fasn; 3-hydroxyacyl-thioester dehydratase, animal type: 131461429.
Step 4: But-2-enoyl-[acyl-carrier protein] <=> Butyryl-[acp]. Butyryl-[acp] + NADP+ <=> But-2-enoyl-[acyl-carrier protein] + NADPH + H+ (R04430, EC 2.3.1.85, 1.3.1.-). Catalysed by fatty acid synthase, animal type: fasn; mitochondrial enoyl-[acyl-carrier protein] reductase / trans-2-enoyl-CoA reductase: mecr (131471610).
Step 5: Butyryl-[acp] + Malonyl-[acyl-carrier protein] => 3-Oxohexanoyl-[acp]. Butyryl-[acp] + Malonyl-[acyl-carrier protein] <=> 3-Oxohexanoyl-[acp] + CO2 + Acyl-carrier protein (R04952, EC 2.3.1.179, 2.3.1.85). Catalysed by fatty acid synthase, animal type: fasn; 3-oxoacyl-[acyl-carrier-protein] synthase II: oxsm.
Step 6: 3-Oxohexanoyl-[acp] <=> (3R)-3-Hydroxyhexanoyl-[acyl-carrier protein]. (3R)-3-Hydroxyhexanoyl-[acyl-carrier protein] + NADP+ <=> 3-Oxohexanoyl-[acp] + NADPH + H+ (R04953, EC 2.3.1.85, 1.1.1.-). Catalysed by fatty acid synthase, animal type: fasn; carbonyl reductase 4 / 3-oxoacyl-[acyl-carrier protein] reductase beta subunit: cbr4.
Step 7: (3R)-3-Hydroxyhexanoyl-[acyl-carrier protein] <=> trans-Hex-2-enoyl-[acp]. (3R)-3-Hydroxyhexanoyl-[acyl-carrier protein] <=> trans-Hex-2-enoyl-[acp] + H2O (R04954, EC 2.3.1.85, 4.2.1.-). Catalysed by fatty acid synthase, animal type: fasn; 3-hydroxyacyl-thioester dehydratase, animal type: 131461429.
Step 8: trans-Hex-2-enoyl-[acp] <=> Hexanoyl-[acp]. Hexanoyl-[acp] + NADP+ <=> trans-Hex-2-enoyl-[acp] + NADPH + H+ (R04956, EC 2.3.1.85, 1.3.1.-). Catalysed by fatty acid synthase, animal type: fasn; mitochondrial enoyl-[acyl-carrier protein] reductase / trans-2-enoyl-CoA reductase: mecr.
Step 9: Hexanoyl-[acp] + Malonyl-[acyl-carrier protein] => 3-Oxooctanoyl-[acp]. Hexanoyl-[acp] + Malonyl-[acyl-carrier protein] <=> 3-Oxooctanoyl-[acp] + CO2 + Acyl-carrier protein (R04957, EC 2.3.1.179, 2.3.1.85). Catalysed by fatty acid synthase, animal type: fasn; 3-oxoacyl-[acyl-carrier-protein] synthase II: oxsm.
Step 10: 3-Oxooctanoyl-[acp] <=> (3R)-3-Hydroxyoctanoyl-[acyl-carrier protein]. (3R)-3-Hydroxyoctanoyl-[acyl-carrier protein] + NADP+ <=> 3-Oxooctanoyl-[acp] + NADPH + H+ (R04536, EC 2.3.1.85, 1.1.1.-). Catalysed by fatty acid synthase, animal type: fasn; carbonyl reductase 4 / 3-oxoacyl-[acyl-carrier protein] reductase beta subunit: cbr4.
Step 11: (3R)-3-Hydroxyoctanoyl-[acyl-carrier protein] <=> trans-Oct-2-enoyl-[acp]. (3R)-3-Hydroxyoctanoyl-[acyl-carrier protein] <=> trans-Oct-2-enoyl-[acp] + H2O (R04537, EC 2.3.1.85, 4.2.1.-). Catalysed by fatty acid synthase, animal type: fasn; 3-hydroxyacyl-thioester dehydratase, animal type: 131461429.
Step 12: trans-Oct-2-enoyl-[acp] <=> Octanoyl-[acp]. Octanoyl-[acp] + NADP+ <=> trans-Oct-2-enoyl-[acp] + NADPH + H+ (R04959, EC 2.3.1.85, 1.3.1.-). Catalysed by fatty acid synthase, animal type: fasn; mitochondrial enoyl-[acyl-carrier protein] reductase / trans-2-enoyl-CoA reductase: mecr.
Step 13: Octanoyl-[acp] + Malonyl-[acyl-carrier protein] => 3-Oxodecanoyl-[acp]. Octanoyl-[acp] + Malonyl-[acyl-carrier protein] <=> 3-Oxodecanoyl-[acp] + CO2 + Acyl-carrier protein (R04960, EC 2.3.1.179, 2.3.1.85). Catalysed by fatty acid synthase, animal type: fasn; 3-oxoacyl-[acyl-carrier-protein] synthase II: oxsm.
Step 14: 3-Oxodecanoyl-[acp] <=> (3R)-3-Hydroxydecanoyl-[acyl-carrier protein]. (3R)-3-Hydroxydecanoyl-[acyl-carrier protein] + NADP+ <=> 3-Oxodecanoyl-[acp] + NADPH (R04534, EC 2.3.1.85, 1.1.1.-). Catalysed by fatty acid synthase, animal type: fasn; carbonyl reductase 4 / 3-oxoacyl-[acyl-carrier protein] reductase beta subunit: cbr4.
Step 15: (3R)-3-Hydroxydecanoyl-[acyl-carrier protein] <=> trans-Dec-2-enoyl-[acp]. (3R)-3-Hydroxydecanoyl-[acyl-carrier protein] <=> trans-Dec-2-enoyl-[acp] + H2O (R04535, EC 2.3.1.85, 4.2.1.-). Catalysed by fatty acid synthase, animal type: fasn; 3-hydroxyacyl-thioester dehydratase, animal type: 131461429.
Step 16: trans-Dec-2-enoyl-[acp] <=> Decanoyl-[acp]. Decanoyl-[acp] + NADP+ <=> trans-Dec-2-enoyl-[acp] + NADPH + H+ (R04962, EC 2.3.1.85, 1.3.1.-). Catalysed by fatty acid synthase, animal type: fasn; mitochondrial enoyl-[acyl-carrier protein] reductase / trans-2-enoyl-CoA reductase: mecr.
Step 17: Decanoyl-[acp] + Malonyl-[acyl-carrier protein] => 3-Oxododecanoyl-[acp]. Decanoyl-[acp] + Malonyl-[acyl-carrier protein] <=> 3-Oxododecanoyl-[acp] + CO2 + Acyl-carrier protein (R04963, EC 2.3.1.179, 2.3.1.85). Catalysed by fatty acid synthase, animal type: fasn; 3-oxoacyl-[acyl-carrier-protein] synthase II: oxsm.
Step 18: 3-Oxododecanoyl-[acp] <=> (3R)-3-Hydroxydodecanoyl-[acyl-carrier protein]. (3R)-3-Hydroxydodecanoyl-[acyl-carrier protein] + NADP+ <=> 3-Oxododecanoyl-[acp] + NADPH + H+ (R04964, EC 2.3.1.85, 1.1.1.-). Catalysed by fatty acid synthase, animal type: fasn; carbonyl reductase 4 / 3-oxoacyl-[acyl-carrier protein] reductase beta subunit: cbr4.
Step 19: (3R)-3-Hydroxydodecanoyl-[acyl-carrier protein] <=> trans-Dodec-2-enoyl-[acp]. (3R)-3-Hydroxydodecanoyl-[acyl-carrier protein] <=> trans-Dodec-2-enoyl-[acp] + H2O (R04965, EC 2.3.1.85, 4.2.1.-). Catalysed by fatty acid synthase, animal type: fasn; 3-hydroxyacyl-thioester dehydratase, animal type: 131461429.
Step 20: trans-Dodec-2-enoyl-[acp] <=> Dodecanoyl-[acyl-carrier protein]. Dodecanoyl-[acyl-carrier protein] + NADP+ <=> trans-Dodec-2-enoyl-[acp] + NADPH + H+ (R04725, EC 2.3.1.85, 1.3.1.-). Catalysed by fatty acid synthase, animal type: fasn; mitochondrial enoyl-[acyl-carrier protein] reductase / trans-2-enoyl-CoA reductase: mecr.
Step 21: Dodecanoyl-[acyl-carrier protein] + Malonyl-[acyl-carrier protein] => 3-Oxotetradecanoyl-[acp]. Dodecanoyl-[acyl-carrier protein] + Malonyl-[acyl-carrier protein] <=> 3-Oxotetradecanoyl-[acp] + CO2 + Acyl-carrier protein (R04726, EC 2.3.1.179, 2.3.1.85). Catalysed by fatty acid synthase, animal type: fasn; 3-oxoacyl-[acyl-carrier-protein] synthase II: oxsm.
Step 22: 3-Oxotetradecanoyl-[acp] <=> (3R)-3-Hydroxytetradecanoyl-[acyl-carrier protein]. (3R)-3-Hydroxytetradecanoyl-[acyl-carrier protein] + NADP+ <=> 3-Oxotetradecanoyl-[acp] + NADPH + H+ (R04566, EC 2.3.1.85, 1.1.1.-). Catalysed by fatty acid synthase, animal type: fasn; carbonyl reductase 4 / 3-oxoacyl-[acyl-carrier protein] reductase beta subunit: cbr4.
Step 23: (3R)-3-Hydroxytetradecanoyl-[acyl-carrier protein] <=> trans-Tetradec-2-enoyl-[acp]. (3R)-3-Hydroxytetradecanoyl-[acyl-carrier protein] <=> trans-Tetradec-2-enoyl-[acp] + H2O (R04568, EC 2.3.1.85, 4.2.1.-). Catalysed by fatty acid synthase, animal type: fasn; 3-hydroxyacyl-thioester dehydratase, animal type: 131461429.
Step 24: trans-Tetradec-2-enoyl-[acp] <=> Tetradecanoyl-[acp]. Tetradecanoyl-[acp] + NADP+ <=> trans-Tetradec-2-enoyl-[acp] + NADPH + H+ (R04967, EC 2.3.1.85, 1.3.1.-). Catalysed by fatty acid synthase, animal type: fasn; mitochondrial enoyl-[acyl-carrier protein] reductase / trans-2-enoyl-CoA reductase: mecr.
Step 25: Tetradecanoyl-[acp] + Malonyl-[acyl-carrier protein] => 3-Oxohexadecanoyl-[acp]. Tetradecanoyl-[acp] + Malonyl-[acyl-carrier protein] <=> 3-Oxohexadecanoyl-[acp] + CO2 + Acyl-carrier protein (R04968, EC 2.3.1.179, 2.3.1.85). Catalysed by fatty acid synthase, animal type: fasn; 3-oxoacyl-[acyl-carrier-protein] synthase II: oxsm.
Step 26: 3-Oxohexadecanoyl-[acp] <=> (3R)-3-Hydroxypalmitoyl-[acyl-carrier protein]. (3R)-3-Hydroxypalmitoyl-[acyl-carrier protein] + NADP+ <=> 3-Oxohexadecanoyl-[acp] + NADPH + H+ (R04543, EC 2.3.1.85, 1.1.1.-). Catalysed by fatty acid synthase, animal type: fasn; carbonyl reductase 4 / 3-oxoacyl-[acyl-carrier protein] reductase beta subunit: cbr4.
Step 27: (3R)-3-Hydroxypalmitoyl-[acyl-carrier protein] <=> trans-Hexadec-2-enoyl-[acp]. (3R)-3-Hydroxypalmitoyl-[acyl-carrier protein] <=> trans-Hexadec-2-enoyl-[acp] + H2O (R04544, EC 2.3.1.85, 4.2.1.-). Catalysed by fatty acid synthase, animal type: fasn; 3-hydroxyacyl-thioester dehydratase, animal type: 131461429.
Step 28: trans-Hexadec-2-enoyl-[acp] <=> Hexadecanoyl-[acp]. Hexadecanoyl-[acp] + NADP+ <=> trans-Hexadec-2-enoyl-[acp] + NADPH + H+ (R04970, EC 2.3.1.85, 1.3.1.-). Catalysed by fatty acid synthase, animal type: fasn; mitochondrial enoyl-[acyl-carrier protein] reductase / trans-2-enoyl-CoA reductase: mecr.

Fatty acid biosynthesis, initiation (module M00082, complete in this genome)
Step 1: Acetyl-CoA <=> Malonyl-CoA. ATP + Acetyl-CoA + HCO3- <=> ADP + Orthophosphate + Malonyl-CoA (R00742, EC 6.4.1.2). Catalysed by acetyl-CoA carboxylase / biotin carboxylase 2: acacb (131464078); acetyl-CoA carboxylase / biotin carboxylase 1: acaca (131458034).
Step 2: Malonyl-CoA => Malonyl-[acyl-carrier protein]. Malonyl-CoA + Acyl-carrier protein <=> CoA + Malonyl-[acyl-carrier protein] (R01626, EC 2.3.1.39, 2.3.1.85). Catalysed by [acyl-carrier-protein] S-malonyltransferase: mcat (131457081); fatty acid synthase, animal type: fasn.
Step 3: From the substrate of step 1: Acetyl-CoA => Acetyl-[acyl-carrier protein]. Acetyl-CoA + Acyl-carrier protein <=> CoA + Acetyl-[acyl-carrier protein] (R01624, EC 2.3.1.85). Catalysed by fatty acid synthase, animal type: fasn.
Step 4: Acetyl-[acyl-carrier protein] + Malonyl-[acyl-carrier protein] => Acetoacetyl-[acp]. Reaction R04355 (fasn, oxsm), as in step 1 of module M00083.

Further reactions
* Hexadecanoic acid => Palmitoyl-CoA. ATP + Hexadecanoic acid + CoA <=> AMP + Palmitoyl-CoA + Diphosphate (R01280, EC 6.2.1.3). Catalysed by long-chain-fatty-acid---CoA ligase: acsl5 (131449003), acsl6 (131458559), acsl3a (131463191), acsl2 (131464256), acsl1a (131466833), acsl3b (131470195), acsl4a (131472321), 131472507; long-chain-fatty-acid---CoA ligase: 131463825, 131465384, 131465995.
* Acyl-[acyl-carrier protein] + Malonyl-[acyl-carrier protein] => 3-Oxoacyl-[acyl-carrier protein]. Acyl-[acyl-carrier protein] + Malonyl-[acyl-carrier protein] <=> 3-Oxoacyl-[acyl-carrier protein] + CO2 + Acyl-carrier protein (R02768, EC 2.3.1.179). Catalysed by 3-oxoacyl-[acyl-carrier-protein] synthase II: oxsm.
* 3-Oxoacyl-[acyl-carrier protein] <=> (3R)-3-Hydroxyacyl-[acyl-carrier protein]. (3R)-3-Hydroxyacyl-[acyl-carrier protein] + NADP+ <=> 3-Oxoacyl-[acyl-carrier protein] + NADPH + H+ (R02767, EC 1.1.1.-). Catalysed by carbonyl reductase 4 / 3-oxoacyl-[acyl-carrier protein] reductase beta subunit: cbr4.
* (3R)-3-Hydroxyacyl-[acyl-carrier protein] <=> trans-2,3-Dehydroacyl-[acyl-carrier protein]. (3R)-3-Hydroxyacyl-[acyl-carrier protein] <=> trans-2,3-Dehydroacyl-[acyl-carrier protein] + H2O (R10208, EC 4.2.1.-). Catalysed by 3-hydroxyacyl-thioester dehydratase, animal type: 131461429.
* trans-2,3-Dehydroacyl-[acyl-carrier protein] <=> Acyl-[acyl-carrier protein]. Acyl-[acyl-carrier protein] + NADP+ <=> trans-2,3-Dehydroacyl-[acyl-carrier protein] + NADPH + H+ (R01404, EC 1.3.1.-). Catalysed by fatty acid synthase, animal type: fasn; mitochondrial enoyl-[acyl-carrier protein] reductase / trans-2-enoyl-CoA reductase: mecr.
* Hexadecanoyl-[acp] + Malonyl-[acyl-carrier protein] => 3-Oxostearoyl-[acp]. Hexadecanoyl-[acp] + Malonyl-[acyl-carrier protein] <=> 3-Oxostearoyl-[acp] + Acyl-carrier protein + CO2 (R07762, EC 2.3.1.179). Catalysed by 3-oxoacyl-[acyl-carrier-protein] synthase II: oxsm.
* Octanoyl-[acp] => Octanoic acid. Octanoyl-[acp] + H2O <=> Acyl-carrier protein + Octanoic acid (R08157, EC 3.1.2.21). Catalysed by medium-chain acyl-[acyl-carrier-protein] hydrolase: olah (131446965).
* Decanoyl-[acp] => Decanoic acid. Decanoyl-[acp] + H2O <=> Acyl-carrier protein + Decanoic acid (R08158, EC 3.1.2.21). Catalysed by medium-chain acyl-[acyl-carrier-protein] hydrolase: olah.
* Dodecanoyl-[acyl-carrier protein] => Dodecanoic acid. Dodecanoyl-[acyl-carrier protein] + H2O <=> Acyl-carrier protein + Dodecanoic acid (R04014, EC 3.1.2.21). Catalysed by medium-chain acyl-[acyl-carrier-protein] hydrolase: olah.
* Tetradecanoyl-[acp] => Tetradecanoic acid. Tetradecanoyl-[acp] + H2O <=> Acyl-carrier protein + Tetradecanoic acid (R08159, EC 3.1.2.14). Catalysed by fatty acid synthase, animal type: fasn.
* Hexadecanoyl-[acp] => Hexadecanoic acid. Hexadecanoyl-[acp] + H2O <=> Acyl-carrier protein + Hexadecanoic acid (R01706, EC 2.3.1.85). Catalysed by fatty acid synthase, animal type: fasn.
* Malonyl-CoA + Acetyl-CoA => Long-chain fatty acid. Acetyl-CoA + n Malonyl-CoA + 2n NADPH + 2n H+ <=> Long-chain fatty acid + n CO2 + 2n NADP+ + (n+1) CoA + n H2O (R05188, EC 2.3.1.85). Catalysed by fatty acid synthase, animal type: fasn.
* Long-chain fatty acid => Long-chain acyl-CoA. ATP + Long-chain fatty acid + CoA <=> AMP + Diphosphate + Long-chain acyl-CoA (R00390, EC 6.2.1.3). Catalysed by long-chain-fatty-acid---CoA ligase: acsl5, acsl6, acsl3a, acsl2, acsl1a, acsl3b, acsl4a, 131472507; long-chain-fatty-acid---CoA ligase: 131463825, 131465384, 131465995.
* Malonate => Malonyl-CoA. ATP + Malonate + CoA <=> AMP + Diphosphate + Malonyl-CoA (R12300, EC 6.2.1.76, 6.2.1.-). Catalysed by malonyl-CoA/methylmalonyl-CoA synthetase: acsf3 (131459224).
* Long-chain acyl-[acyl-carrier protein] => Long-chain fatty acid. Long-chain acyl-[acyl-carrier protein] + H2O <=> Acyl-carrier protein + Long-chain fatty acid (R12329, EC 3.1.2.21). Catalysed by medium-chain acyl-[acyl-carrier-protein] hydrolase: olah.

Other genes on the map
* hsd17b8 (131447128): (RefSeq) estradiol 17-beta-dehydrogenase 8 [K13370; EC 1.1.1.62, 1.1.1.239]

Modules complete in this genome
* beta-Oxidation, acyl-CoA synthesis (M00086)
* Fatty acid biosynthesis, initiation (M00082)
* Fatty acid biosynthesis, elongation (M00083)
* Fatty acid biosynthesis in mitochondria, animals (M00873)
